FMN biosynthesis in Xenorhabdus beddingii

Class: Cofactor biosynthesis. Proteins placed by automatic annotation (unreviewed entries).

Sub-pathway: FMN from riboflavin (ATP route)
Step 1 of 1: riboflavin kinase (EC 2.7.1.26); FAD synthase (EC 2.7.7.2). Genes: Xbed_00680 (A0A1Y2SUB5)
  riboflavin + ATP = FMN + ADP + H(+) [RHEA:14357]
  FMN + ATP + H(+) = FAD + diphosphate [RHEA:17237]
